AMP biosynthesis via de novo pathway in Candidatus Nitrosocaldus cavascurensis

Class: Purine metabolism. Proteins placed by automatic annotation (unreviewed entries).

Sub-pathway: AMP from IMP
Step 1 of 2: adenylosuccinate synthase (EC 6.3.4.4). Genes: purA (NCAV_0935, A0A2K5AR41)
  IMP + L-aspartate + GTP = N(6)-(1,2-dicarboxyethyl)-AMP + GDP + phosphate + 2 H(+) [RHEA:15753]
Step 2 of 2: adenylosuccinate lyase (EC 4.3.2.2). Genes: purB (NCAV_0535, A0A2K5APZ5)
  (2S)-2-[5-amino-1-(5-phospho-beta-D-ribosyl)imidazole-4-carboxamido]succinate = 5-amino-1-(5-phospho-beta-D-ribosyl)imidazole-4-carboxamide + fumarate [RHEA:23920]
  N(6)-(1,2-dicarboxyethyl)-AMP = fumarate + AMP [RHEA:16853]
